Iron-sulfur cluster biosynthesis in Rickettsia monacensis

Class: Cofactor biosynthesis. Proteins placed by automatic annotation (unreviewed entries).

Member: cysteine desulfurase (EC 2.8.1.7). Genes: iscS_1 (RMONA_06485, A0A0B7J5A8)
  (sulfur carrier)-H + L-cysteine = (sulfur carrier)-SH + L-alanine [RHEA:43892]
